# Protein homeostasis > ubiquitin-proteasome system > 26S proteasome > 20S core particle > alpha-type components

Organism: Zea mays
Source: MapMan bin assignment (PLAZA 5.0)

Protein homeostasis > ubiquitin-proteasome system > 26S proteasome > 20S core particle > alpha-type components > component alpha type-1 (3):
- LOC100191154 (uncharacterized LOC100191154)
- LOC100283940 (proteasome subunit alpha type 6)
- LOC542021 (maize 20S proteasome alpha subunit)

Protein homeostasis > ubiquitin-proteasome system > 26S proteasome > 20S core particle > alpha-type components > component alpha type-2 (4):
- LOC103653823 (uncharacterized LOC103653823)
- LOC100193683 (proteasome subunit alpha type)
- LOC109939198 (proteasome subunit alpha type-2)
- LOC100192809 (uncharacterized LOC100192809)

Protein homeostasis > ubiquitin-proteasome system > 26S proteasome > 20S core particle > alpha-type components > component alpha type-3 (2):
- LOC100191947 (proteasome C9 1)
- LOC100193140 (proteasome subunit alpha type)

Protein homeostasis > ubiquitin-proteasome system > 26S proteasome > 20S core particle > alpha-type components > component alpha type-4 (3):
- LOC100037815 (Proteasome subunit alpha type)
- LOC100191224 (proteasome subunit alpha type)
- LOC100193583 (uncharacterized LOC100193583)

Protein homeostasis > ubiquitin-proteasome system > 26S proteasome > 20S core particle > alpha-type components > component alpha type-5 (2):
- LOC100282220 (proteasome subunit alpha type 5)
- LOC100283546 (proteasome subunit alpha type 5)

Protein homeostasis > ubiquitin-proteasome system > 26S proteasome > 20S core particle > alpha-type components > component alpha type-6 (1):
- LOC100282706 (proteasome subunit alpha type 1)

Protein homeostasis > ubiquitin-proteasome system > 26S proteasome > 20S core particle > alpha-type components > component alpha type-7 (4):
- LOC100285986 (proteasome subunit alpha type 3)
- LOC100283656 (uncharacterized LOC100283656)
- LOC100383475 (proteasome subunit alpha type)
- LOC100283094 (proteasome subunit alpha type 3)

Identifier: 19.2.5.1.1
Parent bin: Protein homeostasis > ubiquitin-proteasome system > 26S proteasome > 20S core particle
Child terms with annotated genes: Protein homeostasis > ubiquitin-proteasome system > 26S proteasome > 20S core particle > alpha-type components > component alpha type-1 (3); Protein homeostasis > ubiquitin-proteasome system > 26S proteasome > 20S core particle > alpha-type components > component alpha type-2 (4); Protein homeostasis > ubiquitin-proteasome system > 26S proteasome > 20S core particle > alpha-type components > component alpha type-3 (2); Protein homeostasis > ubiquitin-proteasome system > 26S proteasome > 20S core particle > alpha-type components > component alpha type-4 (3); Protein homeostasis > ubiquitin-proteasome system > 26S proteasome > 20S core particle > alpha-type components > component alpha type-5 (2); Protein homeostasis > ubiquitin-proteasome system > 26S proteasome > 20S core particle > alpha-type components > component alpha type-6 (1); Protein homeostasis > ubiquitin-proteasome system > 26S proteasome > 20S core particle > alpha-type components > component alpha type-7 (4)
